Organism: Fusarium sarcochroum. Proteins placed by automatic annotation (unreviewed entries).

Sub-pathway: L-cysteine from L-homocysteine and L-serine
Step 1 of 2: cystathionine beta-synthase (EC 4.2.1.22). Genes: FSARC_4197 (A0A8H4U214)
  L-homocysteine + L-serine = L,L-cystathionine + H2O [RHEA:10112]

Pathway: L-cysteine biosynthesis (amino-acid biosynthesis) in Fusarium sarcochroum.
